A KEGG organism pathway
Organism: Oncorhynchus mykiss (rainbow trout) (Eukaryotes > Animals > Fishes > other Teleostei)
Derived from the reference map by orthology, which does not show that the pathway is active here.

[Interactions and regulation (reference wiring, genes placed by orthology)]
* lamc3 group (lamc3, lamb4, lama1, lama2, lama4, lamb2l, lamb2, lamc1, lamc2, 110523381 [LAMC3], 110536548 [LAMA1_2], 110508648 [LAMA3_5], 110516471 [LAMA3_5], 110529521 [LAMA4], 110492626 [LAMB2], 110530303 [LAMC1], 110530302 [LAMC2]) activates the complex of 110490033 [ITGB1] group (110490033 [ITGB1], 110508785 [ITGB1], 110530238 [ITGB1], 110535543 [ITGB1], 118936350 [ITGB1]) + itga3b/110538062 [ITGA3].
* vcam1b group (vcam1b, vcam1a, 110486368 [VCAM1], 110488652 [VCAM1]) activates the complex of itga9/110503039 [ITGA9] + 110490033 [ITGB1] group.
* fn1a/110527224 [FN1]/110528732 [FN1] activates the complex of 110490033 [ITGB1] group + itga5 group (itga5, 110493946 [ITGA5], 110528502 [ITGA5], 110532566 [ITGA5]).
* fn1a/110527224 [FN1]/110528732 [FN1] activates the complex of 110501956 [ITGAV]/110522711 [ITGAV] + 110490033 [ITGB1] group.
* col1a1 group (col1a1, col1a1b, col1a1a, col1a2, col2a1b, col4a3, col9a1b, 100135811 [COL1A], 110503033 [COL1A], 110491116 [COL2A], 110532038 [COL2A], 110520475 [COL4A], 110520476 [COL4A], 110531422 [COL4A], 110532911 [COL4A], 110535417 [COL6A], 110493607 [COL9A], 110496559 [COL9A]) activates the complex of 110490033 [ITGB1] group + itga1/110537005 [ITGA1].
* lamc3 group activates the complex of 110490033 [ITGB1] group + itga1/110537005 [ITGA1].
* col1a1 group activates the complex of 110523919 [ITGA2]/110537004 [ITGA2] + 110490033 [ITGB1] group.
* lamc3 group activates the complex of 110523919 [ITGA2]/110537004 [ITGA2] + 110490033 [ITGB1] group.
* chad/110499144 [CHAD] activates the complex of 110523919 [ITGA2]/110537004 [ITGA2] + 110490033 [ITGB1] group.
* comp group (comp, thbs3b, thbs2a, thbs4a, thbs1b, 110486192 [THBS2S], 110488229 [THBS2S], 110503016 [THBS2S], 110513063 [THBS2S], 110514389 [THBS2S], 110518782 [THBS2S], 110523890 [THBS2S], 110524151 [THBS2S], 110537036 [THBS2S], 118963985 [THBS2S], 110497949 [THBS1], 110505508 [THBS1], 110529176 [THBS1]) activates the complex of 110490033 [ITGB1] group + itga3b/110538062 [ITGA3].
* lamc3 group activates the complex of 110490033 [ITGB1] group + itga6a group (itga6a, 110489023 [ITGA6], 110501452 [ITGA6], 110508450 [ITGA6], 110530660 [ITGA6]).
* 110487591 [TN] activates the complex of itga9/110503039 [ITGA9] + 110490033 [ITGB1] group.
* vcam1b group activates the complex of 110490033 [ITGB1] group + itga4/100653476 [ITGA4]/110520316 [ITGA4].
* 110524842 [MADCAM1] activates the complex of 110490033 [ITGB1] group + itga4/100653476 [ITGA4]/110520316 [ITGA4].
* 110506405 [CDH1]/110526291 [CDH1] activates the complex of itgae.2 + 110528101 [ITGB7]/110532738 [ITGB7].
* c3-3 group (c3-3, 100135918 [C3], 110489008 [C3], 110489018 [C3], 110489027 [C3], 110517348 [C3], 110530587 [C3], 118939581 [C3]) activates the complex of itgam.1 + cd18/110501577 [ITGB2].
* 110536442 [FGA]/110536443 [FGB] activates the complex of itgam.1 + cd18/110501577 [ITGB2].
* fn1a/110527224 [FN1]/110528732 [FN1] activates the complex of itga8/110534631 [ITGA8] + 110490033 [ITGB1] group.
* vtnb/110507682 [VTN] activates the complex of itga8/110534631 [ITGA8] + 110490033 [ITGB1] group.
* 110487591 [TN] activates the complex of itga8/110534631 [ITGA8] + 110490033 [ITGB1] group.
* 110516722 [FBN1] activates the complex of 110490033 [ITGB1] group + itga5 group.
* comp group activates the complex of 110490033 [ITGB1] group + itga5 group.
* vtnb/110507682 [VTN] activates the complex of 110501956 [ITGAV]/110522711 [ITGAV] + 110490033 [ITGB1] group.
* vtnb/110507682 [VTN] activates the complex of 110501956 [ITGAV]/110522711 [ITGAV] + 110486231 [ITGB3]/110491676 [ITGB3]/110538161 [ITGB3].
* fn1a/110527224 [FN1]/110528732 [FN1] activates the complex of 110501956 [ITGAV]/110522711 [ITGAV] + 110486231 [ITGB3]/110491676 [ITGB3]/110538161 [ITGB3].
* vwf activates the complex of 110501956 [ITGAV]/110522711 [ITGAV] + 110486231 [ITGB3]/110491676 [ITGB3]/110538161 [ITGB3].
* col1a1 group activates the complex of itga10/110520814 [ITGA10] + 110490033 [ITGB1] group.
* col1a1 group activates 110490033 [ITGB1] group.
* lamc3 group activates the complex of 110490033 [ITGB1] group + itga7/110528585 [ITGA7].
* lamc3 group activates the complex of itga6a group + itgb4/110492816 [ITGB4].
* fn1a/110527224 [FN1]/110528732 [FN1] activates the complex of itga4/100653476 [ITGA4]/110520316 [ITGA4] + 110528101 [ITGB7]/110532738 [ITGB7].
* fn1a/110527224 [FN1]/110528732 [FN1] activates the complex of 110490033 [ITGB1] group + itga4/100653476 [ITGA4]/110520316 [ITGA4].
* comp group activates the complex of 110490033 [ITGB1] group + itga4/100653476 [ITGA4]/110520316 [ITGA4].
* 110524842 [MADCAM1] activates the complex of itga4/100653476 [ITGA4]/110520316 [ITGA4] + 110528101 [ITGB7]/110532738 [ITGB7].
* vcam1b group activates the complex of itga4/100653476 [ITGA4]/110520316 [ITGA4] + 110528101 [ITGB7]/110532738 [ITGB7].
* c3-3 group activates cd18/110501577 [ITGB2].
* 110536442 [FGA]/110536443 [FGB] activates cd18/110501577 [ITGB2].
* vcam1b group activates cd18/110501577 [ITGB2].
* 110536442 [FGA]/110536443 [FGB] activates cd18/110501577 [ITGB2].
* The complex of frem2b group (frem2b, frem2a, frem1b, frem1a, 110507114 [FREM1_2]) + fras1/110525177 [FRAS1] activates the complex of itga8/110534631 [ITGA8] + 110490033 [ITGB1] group.
* fn1a/110527224 [FN1]/110528732 [FN1] activates the complex of itga2b + 110486231 [ITGB3]/110491676 [ITGB3]/110538161 [ITGB3].
* vwf activates the complex of itga2b + 110486231 [ITGB3]/110491676 [ITGB3]/110538161 [ITGB3].
* comp group activates the complex of itga2b + 110486231 [ITGB3]/110491676 [ITGB3]/110538161 [ITGB3].
* 110536442 [FGA]/110536443 [FGB] activates the complex of itga2b + 110486231 [ITGB3]/110491676 [ITGB3]/110538161 [ITGB3].
* comp group activates the complex of 110501956 [ITGAV]/110522711 [ITGAV] + 110486231 [ITGB3]/110491676 [ITGB3]/110538161 [ITGB3].
* vtnb/110507682 [VTN] activates the complex of 110501956 [ITGAV]/110522711 [ITGAV] + itgb5/110501818 [ITGB5].
* 110536442 [FGA]/110536443 [FGB] activates the complex of 110501956 [ITGAV]/110522711 [ITGAV] + 110486231 [ITGB3]/110491676 [ITGB3]/110538161 [ITGB3].
* tgfb1a/100136774 [TGFB1]/110534057 [TGFB1] activates the complex of 110501956 [ITGAV]/110522711 [ITGAV] + itgb5/110501818 [ITGB5].
* fn1a/110527224 [FN1]/110528732 [FN1] activates cd18/110501577 [ITGB2].
* vtnb/110507682 [VTN] activates the complex of itga2b + 110486231 [ITGB3]/110491676 [ITGB3]/110538161 [ITGB3].
* fn1a/110527224 [FN1]/110528732 [FN1] activates the complex of 110528812 [ITGB6] + 110501956 [ITGAV]/110522711 [ITGAV].
* 110487591 [TN] activates the complex of 110528812 [ITGB6] + 110501956 [ITGAV]/110522711 [ITGAV].
* fn1a/110527224 [FN1]/110528732 [FN1] activates the complex of itgb8/110489377 [ITGB8] + 110501956 [ITGAV]/110522711 [ITGAV].
* tgfb1a/100136774 [TGFB1]/110534057 [TGFB1] activates the complex of 110528812 [ITGB6] + 110501956 [ITGAV]/110522711 [ITGAV].
* tgfb1a/100136774 [TGFB1]/110534057 [TGFB1] activates the complex of itgb8/110489377 [ITGB8] + 110501956 [ITGAV]/110522711 [ITGAV].
* chad group (lamc3, chad, col1a1, col1a1b, col1a1a, col1a2, col2a1b, col4a3, col9a1b, comp, thbs3b, thbs2a, thbs4a, frem2b, frem2a, frem1b, frem1a, lamb4, fn1a, lama1, lama2, lama4, lamb2l, lamb2, lamc1, lamc2, tgfb1a, thbs1b, c3-3, vcam1b, vcam1a, vtnb, vwf, fras1, 110523381 [LAMC3], 110499144 [CHAD], 100135811 [COL1A], 110503033 [COL1A], 110491116 [COL2A], 110532038 [COL2A], 110520475 [COL4A], 110520476 [COL4A], 110531422 [COL4A], 110532911 [COL4A], 110535417 [COL6A], 110493607 [COL9A], 110496559 [COL9A], 110486192 [THBS2S], 110488229 [THBS2S], 110503016 [THBS2S], 110513063 [THBS2S], 110514389 [THBS2S], 110518782 [THBS2S], 110523890 [THBS2S], 110524151 [THBS2S], 110537036 [THBS2S], 118963985 [THBS2S], 110507114 [FREM1_2], 110516722 [FBN1], 110536442 [FGA], 110536443 [FGB], 110527224 [FN1], 110528732 [FN1], 110536548 [LAMA1_2], 110487591 [TN], 110508648 [LAMA3_5], 110516471 [LAMA3_5], 110529521 [LAMA4], 110492626 [LAMB2], 110530303 [LAMC1], 110530302 [LAMC2], 100136774 [TGFB1], 110534057 [TGFB1], 110497949 [THBS1], 110505508 [THBS1], 110529176 [THBS1], 100135918 [C3], 110489008 [C3], 110489018 [C3], 110489027 [C3], 110517348 [C3], 110530587 [C3], 118939581 [C3], 110486368 [VCAM1], 110488652 [VCAM1], 110507682 [VTN], 110525177 [FRAS1], 110524842 [MADCAM1], 110506405 [CDH1], 110526291 [CDH1]) activates the complex of cd18 group (cd18, itgb4, itgb5, itgb8, 110490033 [ITGB1], 110508785 [ITGB1], 110530238 [ITGB1], 110535543 [ITGB1], 118936350 [ITGB1], 110501577 [ITGB2], 110486231 [ITGB3], 110491676 [ITGB3], 110538161 [ITGB3], 110492816 [ITGB4], 110501818 [ITGB5], 110528812 [ITGB6], 110528101 [ITGB7], 110532738 [ITGB7], 110489377 [ITGB8]) + itga1 group (itga6a, itga1, itga2b, itga3b, itga4, itga5, itga7, itga9, itgae.2, itgam.1, itga10, itga8, 110489023 [ITGA6], 110501452 [ITGA6], 110508450 [ITGA6], 110530660 [ITGA6], 110537005 [ITGA1], 110523919 [ITGA2], 110537004 [ITGA2], 110538062 [ITGA3], 100653476 [ITGA4], 110520316 [ITGA4], 110493946 [ITGA5], 110528502 [ITGA5], 110532566 [ITGA5], 110528585 [ITGA7], 110503039 [ITGA9], 110485921 [ITGAL], 110485924 [ITGAL], 110493647 [ITGAL], 110493648 [ITGAL], 110501956 [ITGAV], 110522711 [ITGAV], 110520814 [ITGA10], 110534631 [ITGA8]).
* The complex of cd18 group + itga1 group activates flna/flnba/110516429 [FLNA], tln2b/tln1, 110503119 [VCL], pxnb group (pxnb, 110493221 [PXN], 110525537 [PXN], 110528295 [PXN]), 110503707 [ACTN1_4] group (110503707 [ACTN1_4], 110504277 [ACTN1_4], 110507588 [ACTN1_4], 110512290 [ACTN1_4]), fermt2 group (fermt2, fermt1, fermt3b, 110504215 [FERMT2], 110521071 [FERMT1], 110504641 [FERMT3], 110510002 [FERMT3]), the complex of parvb group (parvb, parvg, parvaa, 110506498 [PARV], 110526378 [PARV]) + 110495369 [LIMS1_2] group (110495369 [LIMS1_2], 110495372 [LIMS1_2], 110501702 [LIMS1_2], 110520376 [LIMS1_2]) + 110503160 [ILK]/110507998 [ILK], ptk2aa group (ptk2aa, 110496881 [PTK2], 110507293 [PTK2], 110520760 [PTK2]) and src group (src, 110493886 [SRC], 110529042 [SRC], 110532620 [SRC]).
* pxnb group activates actb2 group (actb2, 110486091 [ACTB_G1], 110486092 [ACTB_G1], 110486094 [ACTB_G1], 110486095 [ACTB_G1], 110512094 [ACTB_G1], 110512994 [ACTB_G1], 110517977 [ACTB_G1]).
* 110503119 [VCL] activates actb2 group.
* tln2b/tln1 activates actb2 group.
* flna/flnba/110516429 [FLNA] activates actb2 group.
* The complex of parvb group + 110495369 [LIMS1_2] group + 110503160 [ILK]/110507998 [ILK] activates actb2 group and 110488746 [ARHGEF6]/110504441 [ARHGEF6].
* 110488746 [ARHGEF6]/110504441 [ARHGEF6] activates rac1 group (rac1, rac2, rac3a, 110486794 [RAC1], 110502935 [RAC1], 110538756 [RAC1], 110526382 [RAC2], 110538589 [RAC2], 118936521 [RAC2], 110485313 [RAC3], 110499218 [RAC3], 110503024 [RAC3]) and cdc42 group (cdc42, 110488377 [CDC42], 110492153 [CDC42], 110494396 [CDC42], 110496203 [CDC42], 110509608 [CDC42], 110532457 [CDC42], 110537423 [CDC42]).
* cdc42 group indirectly activates actb2 group.
* rac1 group indirectly activates actb2 group.
* 110503707 [ACTN1_4] group activates actb2 group.
* src group activates pik3r3b group (pik3r3b, pik3r1, pik3ca, pik3cd, 110493506 [PIK3R1_2_3], 110508523 [PIK3R1_2_3], 110508907 [PIK3R1_2_3], 110509692 [PIK3R1_2_3], 110524144 [PIK3R1_2_3], 110524761 [PIK3R1_2_3], 110526129 [PIK3R1_2_3], 110530129 [PIK3R1_2_3], 110530540 [PIK3R1_2_3], 110503149 [PIK3CA_B_D], 110507192 [PIK3CA_B_D], 110508222 [PIK3CA_B_D], 110530052 [PIK3CA_B_D], zgc:158659).
* pik3r3b group indirectly activates akt3a group (akt3a, akt2, 110486000 [AKT], 110493716 [AKT], 110497971 [AKT], 110503159 [AKT], 110505486 [AKT], 110510210 [AKT], 110522300 [AKT], 110529687 [AKT], 110534202 [AKT]).
* akt3a group activates mtor by phosphorylation.
* ptk2aa group activates pik3r3b group.
* 110503160 [ILK]/110507998 [ILK] inhibits gsk3ba group (gsk3ba, 110495932 [GSK3B], 110504531 [GSK3B], 110527544 [GSK3B]) by phosphorylation.
* 110503160 [ILK]/110507998 [ILK] activates akt3a group by phosphorylation.
* egf group (egf, vegfd, vegfc, hgfb, hgfa, igf1, pdgfd, pdgfc, vegf, vegfba, vegfab, 110510188 [VEGFC_D], 110522577 [VEGFC_D], 110534180 [VEGFC_D], 110534482 [VEGFC_D], 110496163 [HGF], 110501011 [HGF], 100136741 [IGF1], 100136119 [PDGFA], 110485559 [PDGFA], 110518436 [PDGFA], 118938428 [PDGFA], 118938189 [PDGFB], 118940333 [PDGFB], 110488931 [PDGFC_D], 110507975 [PDGFC_D], 110490183 [VEGFA], 110504679 [VEGFA], 110529696 [VEGFA]) activates erbb2 group (erbb2, flt3, flt4, igf1ra, igf1rb, kdr, met, pdgfra, pdgfrb, 110489727 [EGFR], 110508550 [EGFR], 110530977 [EGFR], 110535279 [EGFR], 100136647 [FLT1], 110487730 [FLT1], 110489662 [FLT1], 110487799 [FLT4], 110518867 [IGF1R], 110520661 [IGF1R], 110532382 [MET], 110523003 [PDGFRA], 110504831 [PDGFRB], 110534178 [PDGFRB]).

[Genes]
* 110503149: phosphatidylinositol 4,5-bisphosphate 3-kinase catalytic subunit beta isoform [K00922; EC 2.7.1.153]
* 110507192: phosphatidylinositol 4,5-bisphosphate 3-kinase catalytic subunit beta isoform [K00922; EC 2.7.1.153]
* 110508222: phosphatidylinositol 4,5-bisphosphate 3-kinase catalytic subunit alpha isoform [K00922; EC 2.7.1.153]
* pik3ca (110524465): phosphatidylinositol 4,5-bisphosphate 3-kinase catalytic subunit alpha isoform isoform X1 [K00922; EC 2.7.1.153]
* 110530052: phosphatidylinositol 4,5-bisphosphate 3-kinase catalytic subunit alpha isoform [K00922; EC 2.7.1.153]
* pik3cd (110532334): phosphatidylinositol 4,5-bisphosphate 3-kinase catalytic subunit delta isoform isoform X1 [K00922; EC 2.7.1.153]
* zgc:158659 (118942980): phosphatidylinositol 4,5-bisphosphate 3-kinase catalytic subunit alpha isoform [K00922; EC 2.7.1.153]
* 110493506: phosphatidylinositol 3-kinase regulatory subunit gamma isoform X1 [K02649]
* 110508523: phosphatidylinositol 3-kinase regulatory subunit gamma [K02649]
* 110508907: phosphatidylinositol 3-kinase regulatory subunit gamma isoform X1 [K02649]
* 110509692: phosphatidylinositol 3-kinase regulatory subunit alpha isoform X1 [K02649]
* pik3r3b (110521824): phosphatidylinositol 3-kinase regulatory subunit gamma isoform X1 [K02649]
* pik3r1 (110523476): phosphatidylinositol 3-kinase regulatory subunit alpha isoform X1 [K02649]
* 110524144: phosphatidylinositol 3-kinase regulatory subunit gamma [K02649]
* 110524761: phosphatidylinositol 3-kinase regulatory subunit gamma isoform X1 [K02649]
* 110526129: phosphatidylinositol 3-kinase regulatory subunit alpha [K02649]
* 110530129: phosphatidylinositol 3-kinase regulatory subunit gamma isoform X1 [K02649]
* 110530540: phosphatidylinositol 3-kinase regulatory subunit gamma [K02649]
* 110495932: glycogen synthase kinase-3 beta isoform X1 [K03083; EC 2.7.11.26]
* gsk3ba (110501619): glycogen synthase kinase-3 beta isoform X2 [K03083; EC 2.7.11.26]
* 110504531: glycogen synthase kinase-3 beta isoform X1 [K03083; EC 2.7.11.26]
* 110527544: glycogen synthase kinase-3 beta isoform X1 [K03083; EC 2.7.11.26]
* vwf (110502677): von Willebrand factor isoform X1 [K03900]
* 110536442: fibrinogen alpha chain-like isoform X1 [K03903]
* 110536443: fibrinogen beta chain [K03904]
* 100135918: complement C3-like isoform X1 [K03990]
* c3-3 (100136952): complement C3-like [K03990]
* 110489008: complement C3-like [K03990]
* 110489018: complement C3-like [K03990]
* 110489027: complement C3-like [K03990]
* 110517348: complement C3-like [K03990]
* 110530587: complement C3-like [K03990]
* 118939581: complement C3-like [K03990]
* egf (110505117): pro-epidermal growth factor [K04357]
* 100136119: platelet-derived growth factor subunit A [K04359]
* 110485559: platelet-derived growth factor subunit A-like isoform X1 [K04359]
* 110518436: platelet-derived growth factor subunit A-like [K04359]
* 118938428: platelet-derived growth factor subunit A-like isoform X1 [K04359]
* 110489727: melanoma receptor tyrosine-protein kinase isoform X1 [K04361; EC 2.7.10.1]
* 110508550: epidermal growth factor receptor [K04361; EC 2.7.10.1]
* 110530977: epidermal growth factor receptor [K04361; EC 2.7.10.1]
* 110535279: melanoma receptor tyrosine-protein kinase [K04361; EC 2.7.10.1]
* pdgfra (110521671): platelet-derived growth factor receptor alpha [K04363; EC 2.7.10.1]
* 110523003: platelet-derived growth factor receptor alpha [K04363; EC 2.7.10.1]
* rac1 (100301844): ras-related C3 botulinum toxin substrate 1 [K04392]
* 110486794: ras-related C3 botulinum toxin substrate 1 isoform X1 [K04392]
* 110502935: ras-related C3 botulinum toxin substrate 1 [K04392]
* 110538756: ras-related C3 botulinum toxin substrate 1 isoform X1 [K04392]
* 110488377: cell division control protein 42 homolog [K04393]
* 110492153: cell division control protein 42 homolog isoform X1 [K04393]
* 110494396: cell division control protein 42 homolog isoform X1 [K04393]
* 110496203: cell division control protein 42 homolog isoform X1 [K04393]
* 110509608: cell division control protein 42 homolog [K04393]
* cdc42 (110528041): cell division control protein 42 homolog isoform X1 [K04393]
* 110532457: cell division control protein 42 homolog isoform X1 [K04393]
* 110537423: cell division control protein 42 homolog [K04393]
* flna (110492715): filamin-A [K04437]
* 110516429: filamin-A [K04437]
* 110486000: RAC-gamma serine/threonine-protein kinase [K04456; EC 2.7.11.1]
* 110493716: RAC-gamma serine/threonine-protein kinase [K04456; EC 2.7.11.1]
* 110497971: RAC-alpha serine/threonine-protein kinase [K04456; EC 2.7.11.1]
* akt3a (110499295): RAC-gamma serine/threonine-protein kinase [K04456; EC 2.7.11.1]
* 110503159: RAC-beta serine/threonine-protein kinase [K04456; EC 2.7.11.1]
* 110505486: RAC-alpha serine/threonine-protein kinase [K04456; EC 2.7.11.1]
* akt2 (110507997): RAC-beta serine/threonine-protein kinase-like isoform X1 [K04456; EC 2.7.11.1]
* 110510210: RAC-beta serine/threonine-protein kinase-like [K04456; EC 2.7.11.1]
* 110522300: RAC-alpha serine/threonine-protein kinase isoform X1 [K04456; EC 2.7.11.1]
* 110529687: RAC-alpha serine/threonine-protein kinase isoform X1 [K04456; EC 2.7.11.1]
* 110534202: RAC-beta serine/threonine-protein kinase [K04456; EC 2.7.11.1]
* 110486192: thrombospondin-3a [K04659]
* 110488229: thrombospondin-3b [K04659]
* comp (110494142): cartilage oligomeric matrix protein [K04659]
* thbs3b (110496347): thrombospondin-3b [K04659]
* thbs2a (110499329): thrombospondin-2 isoform X1 [K04659]
* 110503016: thrombospondin-2 isoform X1 [K04659]
* 110513063: thrombospondin-3a isoform X1 [K04659]
* 110514389: thrombospondin-2 [K04659]
* 110518782: thrombospondin-2 [K04659]
* 110523890: thrombospondin-4-B [K04659]
* 110524151: thrombospondin-4 isoform X1 [K04659]
* thbs4a (110525779): thrombospondin-4-B [K04659]
* 110537036: thrombospondin-4-B [K04659]
* 118963985: thrombospondin-3a-like [K04659]
* erbb2 (110491754): receptor tyrosine-protein kinase erbB-2 [K05083; EC 2.7.10.1]
* igf1ra (100135872): insulin-like growth factor 1a receptor isoform X2 [K05087; EC 2.7.10.1]
* igf1rb (110516588): insulin-like growth factor 1 receptor isoform X1 [K05087; EC 2.7.10.1]
* 110518867: insulin-like growth factor 1 receptor isoform X1 [K05087; EC 2.7.10.1]
* 110520661: insulin-like growth factor 1 receptor [K05087; EC 2.7.10.1]
* pdgfrb (110488623): platelet-derived growth factor receptor beta isoform X1 [K05089; EC 2.7.10.1]
* 110504831: platelet-derived growth factor receptor beta isoform X1 [K05089; EC 2.7.10.1]
* 110534178: platelet-derived growth factor receptor beta isoform X1 [K05089; EC 2.7.10.1]
* 100136647: vascular endothelial growth factor receptor kdr-like [K05096; EC 2.7.10.1]
* 110487730: vascular endothelial growth factor receptor kdr-like [K05096; EC 2.7.10.1]
* 110489662: vascular endothelial growth factor receptor 1 isoform X1 [K05096; EC 2.7.10.1]
* flt3 (110535338): LOW QUALITY PROTEIN: vascular endothelial growth factor receptor 1 [K05096; EC 2.7.10.1]
* 110487799: vascular endothelial growth factor receptor 3 isoform X1 [K05097; EC 2.7.10.1]
* flt4 (110515335): vascular endothelial growth factor receptor 3 isoform X1 [K05097; EC 2.7.10.1]
* kdr (110521673): vascular endothelial growth factor receptor 2 isoform X1 [K05098; EC 2.7.10.1]
* met (110502318): hepatocyte growth factor receptor isoform X1 [K05099; EC 2.7.10.1]
* 110532382: hepatocyte growth factor receptor [K05099; EC 2.7.10.1]
* vegf (100136118): vascular endothelial growth factor precursor [K05448]
* vegfba (110489071): vascular endothelial growth factor A [K05448]
* 110490183: vascular endothelial growth factor A-A isoform X1 [K05448]
* 110504679: vascular endothelial growth factor A isoform X1 [K05448]
* vegfab (110522314): vascular endothelial growth factor A-A isoform X1 [K05448]
* 110529696: vascular endothelial growth factor A-A isoform X1 [K05448]
* vegfd (110495412): vascular endothelial growth factor D [K05449]
* vegfc (110497395): vascular endothelial growth factor C [K05449]
* 110510188: vascular endothelial growth factor C [K05449]
* 110522577: vascular endothelial growth factor D [K05449]
* 110534180: vascular endothelial growth factor C [K05449]
* 110534482: vascular endothelial growth factor C [K05449]
* 110488931: platelet-derived growth factor C [K05450]
* pdgfd (110503174): platelet-derived growth factor D [K05450]
* pdgfc (110505128): platelet-derived growth factor C [K05450]
* 110507975: platelet-derived growth factor D [K05450]
* 100136741: insulin-like growth factor 1 [K05459]
* igf1 (110500054): insulin-like growth factor 1 [K05459]
* 110496163: hepatocyte growth factor [K05460]
* 110501011: hepatocyte growth factor [K05460]
* hgfb (110521571): hepatocyte growth factor [K05460]
* hgfa (118938825): hepatocyte growth factor a [K05460]
* lamc1 (110508755): laminin, gamma 1 [K05635]
* 110530303: laminin, gamma 1 [K05635]
* lama1 (110490937): laminin, alpha 1/2 [K05637]
* lama2 (110522171): laminin, alpha 1/2 [K05637]
* 110536548: laminin, alpha 1/2 [K05637]
* 110506405: B-cadherin [K05689]
* 110526291: B-cadherin [K05689]
* actb2 (100135845): actin beta [K05692]
* 110486091: actin, non-muscle 6.2 [K05692]
* 110486092: actin, non-muscle 6.2 [K05692]
* 110486094: actin, non-muscle 6.2 [K05692]
* 110486095: actin, non-muscle 6.2 [K05692]
* 110512094: actin, cytoplasmic 1 [K05692]
* 110512994: actin, cytoplasmic 1 [K05692]
* 110517977: actin, cytoplasmic 1 [K05692]
* 110503707: alpha-actinin-4 isoform X1 [K05699]
* 110504277: alpha-actinin-1 isoform X1 [K05699]
* 110507588: alpha-actinin-4 isoform X1 [K05699]
* 110512290: alpha-actinin-1-like isoform X1 [K05699]
* 110503119: vinculin isoform X1 [K05700]
* src (110492053): proto-oncogene tyrosine-protein kinase Src isoform X1 [K05704; EC 2.7.10.2]
* 110493886: proto-oncogene tyrosine-protein kinase Src isoform X1 [K05704; EC 2.7.10.2]
* 110529042: proto-oncogene tyrosine-protein kinase Src isoform X1 [K05704; EC 2.7.10.2]
* 110532620: proto-oncogene tyrosine-protein kinase Src isoform X1 [K05704; EC 2.7.10.2]
* fn1a (110501963): fibronectin [K05717]
* 110527224: fibronectin-like isoform X1 [K05717]
* 110528732: fibronectin isoform X1 [K05717]
* 110485921: integrin alpha-X isoform X2 [K05718]
* 110485924: integrin alpha-L [K05718]
* 110493647: LOW QUALITY PROTEIN: integrin alpha-X-like [K05718]
* 110493648: integrin alpha-X isoform X1 [K05718]
* 110490033: integrin beta-1 isoform X1 [K05719]
* 110508785: integrin beta-1 [K05719]
* 110530238: integrin beta-1 isoform X1 [K05719]
* 110535543: integrin beta-1 [K05719]
* 118936350: integrin beta-1-like [K05719]
* ptk2aa (110488057): protein tyrosine kinase 2aa isoform X1 [K05725; EC 2.7.10.2]
* 110496881: focal adhesion kinase 1 isoform X1 [K05725; EC 2.7.10.2]
* 110507293: focal adhesion kinase 1-like isoform X1 [K05725; EC 2.7.10.2]
* 110520760: focal adhesion kinase 1 isoform X1 [K05725; EC 2.7.10.2]
* 110488746: rho guanine nucleotide exchange factor 6 isoform X2 [K05729]
* 110504441: rho guanine nucleotide exchange factor 6 isoform X1 [K05729]
* 110493221: mucin-5AC isoform X1 [K05760]
* 110525537: protein piccolo isoform X1 [K05760]
* 110528295: paxillin isoform X1 [K05760]
* pxnb (110535914): uncharacterized protein pxnb isoform X1 [K05760]
* col1a1 (100135778): collagen type I alpha [K06236]
* col1a1b (100135810): collagen type I alpha [K06236]
* 100135811: collagen type I alpha [K06236]
* col1a1a (110486153): collagen type I alpha [K06236]
* col1a2 (110496633): collagen type I alpha [K06236]
* 110503033: collagen type I alpha [K06236]
* col4a3 (110490059): collagen alpha-5(IV) chain [K06237]
* 110520475: collagen alpha-2(IV) chain isoform X1 [K06237]
* 110520476: collagen alpha-1(IV) chain [K06237]
* 110531422: collagen alpha-5(IV) chain [K06237]
* 110532911: collagen alpha-6(IV) chain isoform X1 [K06237]
* 110535417: collagen alpha-6(VI) chain [K06238]
* 110508648: laminin subunit alpha-3 isoform X1 [K06240]
* 110516471: laminin subunit alpha-5 isoform X1 [K06240]
* lama4 (110522139): laminin, alpha 4 [K06241]
* 110529521: laminin, alpha 4 [K06241]
* 110492626: laminin, beta 2 [K06243]
* lamb2l (110531192): laminin, beta 2 [K06243]
* lamb2 (110532270): laminin, beta 2 [K06243]
* lamb4 (110524080): laminin, beta 4 [K06245]
* lamc2 (110508757): laminin, gamma 2 [K06246]
* 110530302: laminin, gamma 2 [K06246]
* lamc3 (110509602): laminin, gamma 3 [K06247]
* 110523381: laminin, gamma 3 [K06247]
* chad (110491522): chondroadherin [K06248]
* 110499144: chondroadherin [K06248]
* vtnb (100136138): vitronectin [K06251]
* 110507682: vitronectin [K06251]
* 110487591: tenascin-X [K06252]
* tln2b (110495659): talin-2 isoform X1 [K06271]
* tln1 (110524947): talin-1 isoform X1 [K06271]
* 110503160: integrin-linked protein kinase [K06272; EC 2.7.11.1]
* 110507998: integrin-linked protein kinase [K06272; EC 2.7.11.1]
* parvb (110493534): parvin [K06275]
* parvg (110493550): parvin [K06275]
* 110506498: parvin [K06275]
* parvaa (110523743): parvin [K06275]
* 110526378: parvin [K06275]
* itgam.1 (110491788): integrin alpha-X isoform X1 [K06461]
* cd18 (100136144): CD18 protein precursor [K06464]
* 110501577: integrin beta-2 isoform X1 [K06464]
* itga2b (110538030): integrin alpha-IIb [K06476]
* itga1 (110523918): integrin alpha-1 isoform X1 [K06480]
* 110537005: LOW QUALITY PROTEIN: integrin alpha-1 [K06480]
* 110523919: integrin alpha-2 [K06481]
* 110537004: integrin alpha-2 [K06481]
* itga3b (110491547): integrin alpha-3b [K06482]
* 110538062: integrin alpha-3 isoform X1 [K06482]
* 100653476: integrin alpha-4 isoform X1 [K06483]
* itga4 (110501761): integrin alpha-4 isoform X1 [K06483]
* 110520316: integrin alpha-4 [K06483]
* itga5 (110492096): integrin alpha-5 [K06484]
* 110493946: integrin alpha-5 [K06484]
* 110528502: integrin alpha-5 [K06484]
* 110532566: integrin alpha-5 [K06484]
* 110489023: integrin alpha-6 isoform X1 [K06485]
* 110501452: integrin alpha-6 isoform X1 [K06485]
* 110508450: integrin alpha-6 isoform X1 [K06485]
* itga6a (110520109): integrin alpha-6 isoform X1 [K06485]
* 110530660: integrin alpha-6 [K06485]
* 110501956: integrin alpha-V isoform X1 [K06487]
* 110522711: integrin alpha-V [K06487]
* 110486231: integrin beta-3 [K06493]
* 110491676: integrin beta-3 isoform X2 [K06493]
* 110538161: integrin beta-3 [K06493]
* itgae.2 (110503895): integrin alpha-E [K06524]
* 110492816: integrin beta-4 isoform X1 [K06525]
* itgb4 (110498731): integrin beta-4 isoform X1 [K06525]
* 110486368: vascular cell adhesion protein 1 [K06527]
* vcam1b (110488582): vascular cell adhesion protein 1b [K06527]
* 110488652: vascular cell adhesion protein 1 [K06527]
* vcam1a (110509064): vascular cell adhesion protein 1 [K06527]
* itga7 (110493287): integrin alpha 7 [K06583]
* 110528585: integrin alpha 7 [K06583]
* itga8 (110513012): integrin alpha 8 [K06584]
* 110534631: integrin alpha 8 [K06584]
* itga9 (110499318): integrin alpha 9 [K06585]
* 110503039: integrin alpha 9 [K06585]
* itga10 (110520800): integrin alpha 10 [K06586]
* 110520814: integrin alpha 10 [K06586]
* 110501818: integrin beta-5 isoform X1 [K06588]
* itgb5 (110520257): integrin beta-5 [K06588]
* 110528812: integrin beta-6 isoform X1 [K06589]
* 110528101: integrin beta-7 [K06590]
* 110532738: integrin beta-7 isoform X1 [K06590]
* 110489377: integrin beta 8 [K06591]
* itgb8 (110496521): integrin beta 8 [K06591]
* 110524842: mucosal vascular addressin cell adhesion molecule 1 [K06779]
* 110516722: fibrillin-1-like isoform X1 [K06825]
* mtor (100136723): serine/threonine-protein kinase mTOR isoform X1 [K07203; EC 2.7.11.1]
* rac2 (100305245): ras-related C3 botulinum toxin substrate 2 [K07860]
* 110526382: ras-related C3 botulinum toxin substrate 2 isoform X1 [K07860]
* 110538589: ras-related C3 botulinum toxin substrate 2 [K07860]
* 118936521: ras-related C3 botulinum toxin substrate 2-like isoform X1 [K07860]
* rac3a (110485310): ras-related C3 botulinum toxin substrate 3-like [K07861]
* 110485313: ras-related C3 botulinum toxin substrate 3 [K07861]
* 110499218: ras-related C3 botulinum toxin substrate 3 isoform X1 [K07861]
* 110503024: ras-related C3 botulinum toxin substrate 3 isoform X1 [K07861]
* 110493607: collagen alpha-1(IX) chain [K08131]
* 110496559: collagen alpha-2(IX) chain [K08131]
* col9a1b (110516073): collagen alpha-1(IX) chain [K08131]
* 110538993: G1/S-specific cyclin-D2 [K10151]
* ccnd3 (110528077): G1/S-specific cyclin-D3 [K10152]
* 100136774: transforming growth factor beta-1 proprotein [K13375]
* tgfb1a (101268942): transforming growth factor, beta 1a precursor [K13375]
* 110534057: transforming growth factor beta-1 proprotein-like [K13375]
* tgfb1a (118936254): transforming growth factor, beta 1a [K13375]
* 110497949: thrombospondin-1 [K16857]
* 110505508: thrombospondin-1 [K16857]
* thbs1b (110522588): thrombospondin-1 isoform X1 [K16857]
* 110529176: thrombospondin-1 [K16857]
* 110521071: fermitin family homolog 1 [K17082]
* fermt1 (110529873): fermitin family homolog 1 isoform X3 [K17082]
* fermt2 (110497761): fermitin family homolog 2 isoform X1 [K17083]
* 110504215: fermitin family homolog 2 isoform X1 [K17083]
* fermt3b (110489050): fermitin family homolog 3b [K17084]
* 110504641: fermitin family homolog 3 [K17084]
* 110510002: fermitin family homolog 3 [K17084]
* 118938189: transcription factor SPT20 homolog isoform X1 [K17386]
* 118940333: transcription factor SPT20 homolog isoform X1 [K17386]
* 110491116: collagen alpha-1(II) chain [K19719]
* col2a1b (110493289): collagen, type II, alpha 1b isoform X1 [K19719]
* 110532038: collagen alpha-1(II) chain isoform X1 [K19719]
* 110495369: LIM and senescent cell antigen-like-containing domain protein 1 isoform X1 [K23354]
* 110495372: LIM and senescent cell antigen-like-containing domain protein 1 isoform X1 [K23354]
* 110501702: LIM and senescent cell antigen-like-containing domain protein 1 isoform X1 [K23354]
* 110520376: LIM and senescent cell antigen-like-containing domain protein 1 isoform X1 [K23354]
* 110525177: extracelluar matrix protein FRAS1 [K23379]
* fras1 (110535129): extracelluar matrix protein FRAS1 [K23379]
* frem2b (110503348): FRAS1-related extracelluar matrix protein 1/2 [K23380]
* 110507114: FRAS1-related extracelluar matrix protein 1/2 [K23380]
* frem2a (110510271): FRAS1-related extracelluar matrix protein 1/2 [K23380]
* frem1b (110522974): FRAS1-related extracelluar matrix protein 1/2 [K23380]
* frem1a (110531765): FRAS1-related extracelluar matrix protein 1/2 [K23380]
* flnba (110528679): filamin-B [K27392]

This pathway is Integrin signaling - Oncorhynchus mykiss (rainbow trout).
KEGG pathway omy04518
